Organism: Paenibacillus borealis. Proteins placed by automatic annotation (unreviewed entries).

Sub-pathway: 2-amino-4-hydroxy-6-hydroxymethyl-7,8-dihydropteridine diphosphate from 7,8-dihydroneopterin triphosphate
Step 3 of 4: dihydroneopterin aldolase (EC 4.1.2.25). Genes: PBOR_00360 (A0A089L8W9)
  7,8-dihydroneopterin = 6-hydroxymethyl-7,8-dihydropterin + glycolaldehyde [RHEA:10540]
Step 4 of 4: 2-amino-4-hydroxy-6-hydroxymethyldihydropteridine diphosphokinase (EC 2.7.6.3). Genes: PBOR_00365 (A0A089MG69)
  6-hydroxymethyl-7,8-dihydropterin + ATP = (7,8-dihydropterin-6-yl)methyl diphosphate + AMP + H(+) [RHEA:11412]

Sub-pathway: 7,8-dihydrofolate from 2-amino-4-hydroxy-6-hydroxymethyl-7,8-dihydropteridine diphosphate and 4-aminobenzoate
Step 1 of 2: dihydropteroate synthase (EC 2.5.1.15). Genes: PBOR_00355 (A0A089L493)
  (7,8-dihydropterin-6-yl)methyl diphosphate + 4-aminobenzoate = 7,8-dihydropteroate + diphosphate [RHEA:19949]

Sub-pathway: 5,6,7,8-tetrahydrofolate from 7,8-dihydrofolate
Step 1 of 1: dihydrofolate reductase (EC 1.5.1.3). Genes: PBOR_20180 (A0A089LIK8)
  (6S)-5,6,7,8-tetrahydrofolate + NADP(+) = 7,8-dihydrofolate + NADPH + H(+) [RHEA:15009]

Pathway: tetrahydrofolate biosynthesis (cofactor biosynthesis) in Paenibacillus borealis.
